Cell cycle organisation > DNA replication > preinitiation > DNA topoisomerase (TOP2)
Olea europaea, MapMan bin assignment (PLAZA 5.0)

Identifier: 13.2.1.6
Parent bin: Cell cycle organisation > DNA replication > preinitiation

Genes assigned to this bin (2):
- Oeu049493.1
- Oeu049004.1
